L-leucine degradation in Catharus fuscescens

Class: Amino-acid degradation. Proteins placed by automatic annotation (unreviewed entries).

Sub-pathway: (S)-3-hydroxy-3-methylglutaryl-CoA from 3-isovaleryl-CoA
Step 1 of 3: isovaleryl-CoA dehydrogenase (EC 1.3.8.4); short-chain acyl-CoA dehydrogenase (EC 1.3.8.1). Genes: Ivd (CATFUS_R10549, A0A7L2D337)
  3-methylbutanoyl-CoA + oxidized [electron-transfer flavoprotein] + H(+) = 3-methylbut-2-enoyl-CoA + reduced [electron-transfer flavoprotein] [RHEA:12276]
  pentanoyl-CoA + oxidized [electron-transfer flavoprotein] + H(+) = (2E)-pentenoyl-CoA + reduced [electron-transfer flavoprotein] [RHEA:43456]
  butanoyl-CoA + oxidized [electron-transfer flavoprotein] + H(+) = (2E)-butenoyl-CoA + reduced [electron-transfer flavoprotein] [RHEA:24004]
  hexanoyl-CoA + oxidized [electron-transfer flavoprotein] + H(+) = (2E)-hexenoyl-CoA + reduced [electron-transfer flavoprotein] [RHEA:43464]
Step 2 of 3: methylcrotonoyl-CoA carboxylase (EC 6.4.1.4). Genes: CATFUS_R05801 (A0A7L2D4B8), Mccc2 (CATFUS_R11078, A0A7L2DK94)
  3-methylbut-2-enoyl-CoA + hydrogencarbonate + ATP = 3-methyl-(2E)-glutaconyl-CoA + ADP + phosphate + H(+) [RHEA:13589]
